Protein homeostasis > proteolysis > serine-type peptidase activities > mitochondrion Clp-type protease complex > proteolytic component ClpP2
Fragaria vesca, MapMan bin assignment (PLAZA 5.0)

Identifier: 19.4.2.8.1
Parent bin: Protein homeostasis > proteolysis > serine-type peptidase activities > mitochondrion Clp-type protease complex

Genes assigned to this bin (1):
- FvH4_5g00850
